D-ribose degradation in Rotaria sordida

Class: Carbohydrate metabolism. Proteins placed by automatic annotation (unreviewed entries).

Sub-pathway: D-ribose 5-phosphate from beta-D-ribopyranose
Step 2 of 2: ribokinase (EC 2.7.1.15). Genes: JXQ802_LOCUS4365 (A0A813T3F8), JXQ802_LOCUS4305 (A0A813THY5)
  D-ribose + ATP = D-ribose 5-phosphate + ADP + H(+) [RHEA:13697]
